# Chromatin organisation > post-translational histone modification > histone acetylation > NuA4 histone acetyltransferase complex > Piccolo module > acetyltransferase component HAM

Organism: Digitaria exilis
Source: MapMan bin assignment (PLAZA 5.0)

Genes assigned to this bin (2):
- Dexi2A01G0033880
- Dexi2B01G0032620

Identifier: 12.3.1.1.1.3
Parent bin: Chromatin organisation > post-translational histone modification > histone acetylation > NuA4 histone acetyltransferase complex > Piccolo module
